Na+-translocating Fd:NADH oxidoreductase in Mycetohabitans rhizoxinica HKI 454

Genome GCF_000198775.1 (Betaproteobacteria); 1 of 6 orthologous groups present.

- RnfB, Na+-translocating ferredoxin:NAD+ oxidoreductase RNF, RnfB subunit (COG2878; EC 7.2.1.2): RBRH_RS09370 (WP_232509362.1, 338 aa)
Not found in this genome: RnfA (COG4657), RnfC (COG4656), RnfD (COG4658), RnfE (COG4660), RnfG (COG4659)
